L-proline biosynthesis in Nonlabens agnitus

Class: Amino-acid biosynthesis. Proteins placed by automatic annotation (unreviewed entries).

Sub-pathway: L-glutamate 5-semialdehyde from L-glutamate
Step 1 of 2: glutamate 5-kinase (EC 2.7.2.11). Genes: proB (BST86_04630, A0A2S9WT05)
  L-glutamate + ATP = L-glutamyl 5-phosphate + ADP [RHEA:14877]
Step 2 of 2: glutamate-5-semialdehyde dehydrogenase (EC 1.2.1.41). Genes: proA (BST86_04635, A0A2S9WSH6)
  L-glutamate 5-semialdehyde + phosphate + NADP(+) = L-glutamyl 5-phosphate + NADPH + H(+) [RHEA:19541]

Sub-pathway: L-proline from L-glutamate 5-semialdehyde
Step 1 of 1: pyrroline-5-carboxylate reductase (EC 1.5.1.2). Genes: proC (BST86_04625, A0A2S9WSG1)
  L-proline + NAD(+) = (S)-1-pyrroline-5-carboxylate + NADH + 2 H(+) [RHEA:14105]
  L-proline + NADP(+) = (S)-1-pyrroline-5-carboxylate + NADPH + 2 H(+) [RHEA:14109]
Step 1 of 1: pyrroline-5-carboxylate reductase (EC 1.5.1.2). Genes: proC (BST86_06590, A0A2S9WTL2)
  L-proline + NADP(+) = (S)-1-pyrroline-5-carboxylate + NADPH + 2 H(+) [RHEA:14109]
  L-proline + NAD(+) = (S)-1-pyrroline-5-carboxylate + NADH + 2 H(+) [RHEA:14105]

Not placed at a step:
Other members. Genes: BST86_08325 (A0A2S9WUG0)
